Malonyl-CoA biosynthesis in Paenibacillus aquistagni

Class: Lipid metabolism. Proteins placed by automatic annotation (unreviewed entries).

Sub-pathway: malonyl-CoA from acetyl-CoA
Step 1 of 1: biotin carboxylase (EC 6.3.4.14). Genes: SAMN06295960_1651 (A0A1X7JJF5)
  N(6)-biotinyl-L-lysyl-[protein] + hydrogencarbonate + ATP = N(6)-carboxybiotinyl-L-lysyl-[protein] + ADP + phosphate + H(+) [RHEA:13501]
Step 1 of 1: acetyl-CoA carboxytransferase (EC 2.1.3.15). Genes: accD (SAMN06295960_3669, A0A1X7LJT2), accA (SAMN06295960_3668, A0A1X7LK16)
  N(6)-carboxybiotinyl-L-lysyl-[protein] + acetyl-CoA = N(6)-biotinyl-L-lysyl-[protein] + malonyl-CoA [RHEA:54728]
